AMP biosynthesis via de novo pathway in Cryobacterium lyxosi

Class: Purine metabolism. Proteins placed by automatic annotation (unreviewed entries).

Sub-pathway: AMP from IMP
Step 1 of 2: adenylosuccinate synthase (EC 6.3.4.4). Genes: purA (E3T27_02535, A0A4R8ZL82)
  IMP + L-aspartate + GTP = N(6)-(1,2-dicarboxyethyl)-AMP + GDP + phosphate + 2 H(+) [RHEA:15753]
